Riboflavin/FAD biosynthesis in Brachybacterium faecium DSM 4810

Genome GCF_000023405.1 (Actinomycetota); 8 of 12 orthologous groups present.

- ribA, GTP cyclohydrolase II (COG0807; EC 3.5.4.25): BFAE_RS00035 (WP_012803671.1, 422 aa)
  GTP + 4 H2O = 2,5-diamino-6-hydroxy-4-(5-phosphoribosylamino)-pyrimidine + formate + 2 phosphate + 3 H(+)
- RibD1, Diaminohydroxyphosphoribosylaminopyrimidine deaminase (COG0117; EC 3.5.4.26): BFAE_RS00025 (WP_012803669.1, 355 aa)
  2,5-diamino-6-hydroxy-4-(5-phosphoribosylamino)-pyrimidine + H2O + H(+) = 5-amino-6-(5-phospho-D-ribosylamino)uracil + NH4(+)
- RibD2, 5-amino-6-(5-phosphoribosylamino)uracil reductase (COG1985; EC 1.1.1.193): BFAE_RS00025 (WP_012803669.1, 355 aa), BFAE_RS01940 (WP_012804045.1, 246 aa), BFAE_RS06805 (WP_012804987.1, 248 aa)
  5-amino-6-(5-phospho-D-ribitylamino)uracil + NADP(+) = 5-amino-6-(5-phospho-D-ribosylamino)uracil + NADPH + H(+)
- RibB, 3,4-dihydroxy-2-butanone 4-phosphate synthase (COG0108; EC 4.1.99.12): BFAE_RS00035 (WP_012803671.1, 422 aa)
  D-ribulose 5-phosphate = (2S)-2-hydroxy-3-oxobutyl phosphate + formate + H(+)
- RibE, 6,7-dimethyl-8-ribityllumazine synthase (COG0054; EC 2.5.1.78): BFAE_RS00040 (WP_012803672.1, 166 aa)
  (2S)-2-hydroxy-3-oxobutyl phosphate + 5-amino-6-(D-ribitylamino)uracil = 6,7-dimethyl-8-(1-D-ribityl)lumazine + phosphate + 2 H2O + H(+)
- RibC, Riboflavin synthase (COG0307; EC 2.5.1.9): BFAE_RS00030 (WP_012803670.1, 204 aa)
  2 6,7-dimethyl-8-(1-D-ribityl)lumazine + H(+) = 5-amino-6-(D-ribitylamino)uracil + riboflavin
- RibF1, FAD synthase (COG0196; EC 2.7.7.2): BFAE_RS05110 (WP_012804658.1, 338 aa)
  FMN + ATP + H(+) = FAD + diphosphate
- RibL, FAD synthase (COG0615; EC 2.7.7.2): BFAE_RS01310 (WP_164930108.1, 150 aa), BFAE_RS13845 (WP_015776758.1, 133 aa)
  FMN + ATP + H(+) = FAD + diphosphate
Not found in this genome: gch3 (COG2429), ArfB (COG1402), RibCA (COG1731), RifK (COG1339)
